# Aminoacyl-tRNA biosynthesis - Mycoplasma phocoeninasale
KEGG pathway mphn00970
Organism: Mycoplasma phocoeninasale (Prokaryotes > Bacteria > Mycoplasmatota > Mycoplasma)
Genes are placed on KEGG's reference pathway by orthology. The organism may not use every step.
Only part of this genome's gene assignments is listed here.
Class: Genetic Information Processing > Translation

Reactions:
  L-Alanine => L-Alanyl-tRNA. ATP + L-Alanine + tRNA(Ala) <=> AMP + Diphosphate + L-Alanyl-tRNA (R03038, EC 6.1.1.7). Catalysed by alanyl-tRNA synthetase: alaS (HGG64_02670).
  L-Asparagine => L-Asparaginyl-tRNA(Asn). ATP + L-Asparagine + tRNA(Asn) <=> AMP + Diphosphate + L-Asparaginyl-tRNA(Asn) (R03648, EC 6.1.1.22). Catalysed by asparaginyl-tRNA synthetase: asnS (HGG64_01610).
  L-Asparaginyl-tRNA(Asn) => L-Aspartyl-tRNA(Asn). L-Asparaginyl-tRNA(Asn) + L-Glutamate + Orthophosphate + ADP <=> L-Aspartyl-tRNA(Asn) + L-Glutamine + ATP + H2O (R04212, EC 6.3.5.6). Catalysed by aspartyl-tRNA(Asn)/glutamyl-tRNA(Gln) amidotransferase subunit A: gatA (HGG64_02250); aspartyl-tRNA(Asn)/glutamyl-tRNA(Gln) amidotransferase subunit B: gatB (HGG64_02245).
  L-Cysteine => L-Cysteinyl-tRNA(Cys). ATP + L-Cysteine + tRNA(Cys) <=> AMP + Diphosphate + L-Cysteinyl-tRNA(Cys) (R03650, EC 6.1.1.16). Catalysed by cysteinyl-tRNA synthetase: HGG64_00790.
  Glutaminyl-tRNA => L-Glutamyl-tRNA(Gln). Glutaminyl-tRNA + L-Glutamate + Orthophosphate + ADP <=> L-Glutamyl-tRNA(Gln) + L-Glutamine + ATP + H2O (R03905, EC 6.3.5.7). Catalysed by aspartyl-tRNA(Asn)/glutamyl-tRNA(Gln) amidotransferase subunit A: gatA; aspartyl-tRNA(Asn)/glutamyl-tRNA(Gln) amidotransferase subunit B: gatB.
  Glycine => Glycyl-tRNA(Gly). ATP + Glycine + tRNA(Gly) <=> AMP + Diphosphate + Glycyl-tRNA(Gly) (R03654, EC 6.1.1.14). Catalysed by glycyl-tRNA synthetase: HGG64_03015.
  L-Isoleucine => L-Isoleucyl-tRNA(Ile). ATP + L-Isoleucine + tRNA(Ile) <=> AMP + Diphosphate + L-Isoleucyl-tRNA(Ile) (R03656, EC 6.1.1.5). Catalysed by isoleucyl-tRNA synthetase: ileS (HGG64_00420).
  L-Lysine => L-Lysyl-tRNA. ATP + L-Lysine + tRNA(Lys) <=> AMP + Diphosphate + L-Lysyl-tRNA (R03658, EC 6.1.1.6). Catalysed by lysyl-tRNA synthetase, class II: lysS (HGG64_01980).
  L-Phenylalanine => L-Phenylalanyl-tRNA(Phe). ATP + L-Phenylalanine + tRNA(Phe) <=> AMP + Diphosphate + L-Phenylalanyl-tRNA(Phe) (R03660, EC 6.1.1.20). Catalysed by phenylalanyl-tRNA synthetase alpha chain: pheS (HGG64_02595).
  L-Serine => L-Seryl-tRNA(Ser). ATP + L-Serine + tRNA(Ser) <=> AMP + Diphosphate + L-Seryl-tRNA(Ser) (R03662, EC 6.1.1.11). Catalysed by seryl-tRNA synthetase: serS (HGG64_01755).
  L-Tryptophan => L-Tryptophanyl-tRNA(Trp). ATP + L-Tryptophan + tRNA(Trp) <=> AMP + Diphosphate + L-Tryptophanyl-tRNA(Trp) (R03664, EC 6.1.1.2). Catalysed by tryptophanyl-tRNA synthetase: trpS (HGG64_02490).
  L-Aspartate => L-Aspartyl-tRNA(Asp). tRNA(Asp) + L-Aspartate + ATP <=> L-Aspartyl-tRNA(Asp) + Diphosphate + AMP (R05577, EC 6.1.1.12). Catalysed by aspartyl-tRNA synthetase: aspS (HGG64_02885).
  L-Serine => L-Seryl-tRNA(Sec). ATP + L-Serine + tRNA(Sec) <=> AMP + Diphosphate + L-Seryl-tRNA(Sec) (R08218, EC 6.1.1.11). Catalysed by seryl-tRNA synthetase: serS.

Other genes on the map:
  HGG64_03095: tRNA-Asn [K14220]
  HGG64_00220: tRNA-Pro [K14232]
  HGG64_00540: tRNA-Trp [K14235]
  HGG64_03215: tRNA-Trp [K14238]
